Multi-process regulation > Programmed Cell Death (PCD) system > PCD regulatory factor (PDCD5)
Oryza alta, MapMan bin assignment (PLAZA 5.0)

Identifier: 27.2.8
Parent bin: Multi-process regulation > Programmed Cell Death (PCD) system

Genes assigned to this bin (4):
GWHGAZTO002644, GWHGAZTO036012, GWHGAZTO055077, GWHGAZTO084948
